Pathway: Pentose and glucuronate interconversions - Chryseobacterium lactis
KEGG pathway clac00040
Organism: Chryseobacterium lactis (Prokaryotes > Bacteria > Bacteroidota > Chryseobacterium)
Derived from the reference map by orthology, which does not show that the pathway is active here.
Class: Metabolism > Carbohydrate metabolism

## Reactions
  UDP-glucose <=> UDP-glucuronate. UDP-glucose + H2O + 2 NAD+ <=> UDP-glucuronate + 2 NADH + 2 H+ (R00286, EC 1.1.1.22). Catalysed by UDPglucose 6-dehydrogenase: EG342_07340.
  Pectate => Digalacturonate. Pectate + H2O <=> Digalacturonate + Pectate (R02360, EC 3.2.1.15). Catalysed by polygalacturonase: EG342_09700.
  D-Altronate => 2-Dehydro-3-deoxy-D-gluconate. D-Altronate <=> 2-Dehydro-3-deoxy-D-gluconate + H2O (R01540, EC 4.2.1.7). Catalysed by altronate hydrolase: EG342_24670.
  2,5-Dioxopentanoate => 2-Oxoglutarate. 2,5-Dioxopentanoate + NADP+ + H2O <=> 2-Oxoglutarate + NADPH + H+ (R00264, EC 1.2.1.26). Catalysed by 2,5-dioxopentanoate dehydrogenase: EG342_18085.
  Pectate => D-Galacturonate. Pectate + H2O <=> D-Galacturonate + Pectate (R01982, EC 3.2.1.15). Catalysed by polygalacturonase: EG342_09700.
  D-Ribulose 5-phosphate <=> D-Xylulose 5-phosphate (R01529, EC 5.1.3.1). Catalysed by ribulose-phosphate 3-epimerase: EG342_16175.
